DTTP biosynthesis in Hypsizygus marmoreus

Class: Pyrimidine metabolism. Proteins placed by automatic annotation (unreviewed entries).

Member: thymidylate synthase (EC 2.1.1.45). Genes: tms1_1 (Hypma_002905, A0A369J305), tms1_0 (Hypma_005459, A0A369J6C8)
  dUMP + (6R)-5,10-methylene-5,6,7,8-tetrahydrofolate = 7,8-dihydrofolate + dTMP [RHEA:12104]
